L-isoleucine biosynthesis in Mycolicibacterium parafortuitum

Class: Amino-acid biosynthesis. Proteins placed by automatic annotation (unreviewed entries).

Sub-pathway: 2-oxobutanoate from L-threonine
Step 1 of 1: threonine ammonia-lyase (EC 4.3.1.19). Genes: ilvA (MPP7335_03659, A0A375YLI6)
  L-threonine = 2-oxobutanoate + NH4(+) [RHEA:22108]

Sub-pathway: L-isoleucine from 2-oxobutanoate
Step 1 of 4: acetolactate synthase (EC 2.2.1.6). Genes: MPP7335_00178 (A0A375YBH1), MPP7335_01117 (A0A375YE59), MPP7335_02937 (A0A375YJ98), MPP7335_02936 (A0A375YJH7), MPP7335_04819 (A0A375YPM0), MPP7335_05667 (A0A375YRY7), MPP7335_05684 (A0A375YSA0)
  2 pyruvate + H(+) = (2S)-2-acetolactate + CO2 [RHEA:25249]
Step 2 of 4: ketol-acid reductoisomerase (NADP(+)) (EC 1.1.1.86); ketol-acid reductoisomerase [NAD(P)(+)] (EC 1.1.1.383). Genes: ilvC (MPP7335_02938, A0A375YJA4)
  (2R)-2,3-dihydroxy-3-methylbutanoate + NADP(+) = (2S)-2-acetolactate + NADPH + H(+) [RHEA:22068]
  (2R,3R)-2,3-dihydroxy-3-methylpentanoate + NADP(+) = (S)-2-ethyl-2-hydroxy-3-oxobutanoate + NADPH + H(+) [RHEA:13493]
Step 3 of 4: dihydroxy-acid dehydratase (EC 4.2.1.9). Genes: ilvD (MPP7335_01192, A0A375YEA1)
  (2R)-2,3-dihydroxy-3-methylbutanoate = 3-methyl-2-oxobutanoate + H2O [RHEA:24809]
  (2R,3R)-2,3-dihydroxy-3-methylpentanoate = (S)-3-methyl-2-oxopentanoate + H2O [RHEA:27694]
Step 3 of 4: dihydroxy-acid dehydratase (EC 4.2.1.9). Genes: ilvD (MPP7335_01891, A0A375YGB8)
  (2R,3R)-2,3-dihydroxy-3-methylpentanoate = (S)-3-methyl-2-oxopentanoate + H2O [RHEA:27694]
  (2R)-2,3-dihydroxy-3-methylbutanoate = 3-methyl-2-oxobutanoate + H2O [RHEA:24809]
Step 4 of 4: branched-chain-amino-acid transaminase (EC 2.6.1.42). Genes: MPP7335_04539 (A0A375YNV8)
  L-isoleucine + 2-oxoglutarate = (S)-3-methyl-2-oxopentanoate + L-glutamate [RHEA:24801]
  L-valine + 2-oxoglutarate = 3-methyl-2-oxobutanoate + L-glutamate [RHEA:24813]
  L-leucine + 2-oxoglutarate = 4-methyl-2-oxopentanoate + L-glutamate [RHEA:18321]
